Organism: Bifidobacterium ruminantium. Proteins placed by automatic annotation (unreviewed entries).

Sub-pathway: AMP from ADP
Step 1 of 1: adenylate kinase (EC 2.7.4.3). Genes: adk (BRUM_0735, A0A087CWE4)
  AMP + ATP = 2 ADP [RHEA:12973]

Sub-pathway: AMP from adenine
Step 1 of 1: adenine phosphoribosyltransferase (EC 2.4.2.7). Genes: apt (BRUM_1025, A0A087D2Q8)
  AMP + diphosphate = 5-phospho-alpha-D-ribose 1-diphosphate + adenine [RHEA:16609]

Pathway: AMP biosynthesis via salvage pathway (purine metabolism) in Bifidobacterium ruminantium.
